Cellulose degradation in Botrytis cinerea B05.10

Class: Glycan metabolism. Proteins placed by automatic annotation (unreviewed entries).

Other members. Genes: BCIN_03g08710 (A0A384JDM0), BCIN_05g07270 (A0A384JIT1), BCIN_09g02640 (A0A384JSB2), BCIN_09g06990 (A0A384JTN7), BCIN_10g05630 (A0A384JVM0), BCIN_14g00480 (A0A384K1W5)
